One subsystem of EMBL GEMs Oceanobacillus oncorhynchi Oc5, a genome-scale metabolic model of Oceanobacillus oncorhynchi Oc5: 3 reactions and 1 gene.
The model file names no subsystems; reactions are grouped by the subsystem or pathway that their identifiers have in BiGG, VMH, KEGG or MetaCyc, so a group may be only a fragment of its pathway.

- 249 H2O + Beta-1,3/1,4-glucan (Barley, n=1500, Glc beta1->3,4 Glc) => 250 Beta-1,3/1,4-glucan (Barley, n=6, Glc beta1->3,4 Glc) in the extracellular space. Glucan hydrolysis by beta-1,4- and beta-1,3 glucosidase, encoded by WP_052485064.1.
- 309 H2O + Beta-1,3/1,4-glucan (Barley, n=1500, Glc beta1->3,4 Glc) => 180 Beta-1,3/1,4-glucan (Barley, n=4, Glc beta1->3,4 Glc) + 130 Beta-1,3/1,4-glucan (Barley, n=6, Glc beta1->3,4 Glc) in the extracellular space. Glucan hydrolysis by beta-1,4- and beta-1,3 glucosidase, encoded by WP_052485064.1.
- 374 H2O + Beta-1,3/1,4-glucan (Barley, n=1500, Glc beta1->3,4 Glc) => 375 Beta-1,3/1,4-glucan (Barley, n=4, Glc beta1->3,4 Glc) in the extracellular space. Glucan hydrolysis by beta-1,4- and beta-1,3 glucosidase, encoded by WP_052485064.1.

Subsystem: Glucan Metabolism